AMP biosynthesis via de novo pathway in Novosphingobium chloroacetimidivorans

Class: Purine metabolism. Proteins placed by automatic annotation (unreviewed entries).

Sub-pathway: AMP from IMP
Step 1 of 2: adenylosuccinate synthase (EC 6.3.4.4). Genes: purA (HNO88_000995, A0A7W7K7I9)
  IMP + L-aspartate + GTP = N(6)-(1,2-dicarboxyethyl)-AMP + GDP + phosphate + 2 H(+) [RHEA:15753]
Step 2 of 2: adenylosuccinate lyase (EC 4.3.2.2). Genes: HNO88_000176 (A0A7W7NV33)
  (2S)-2-[5-amino-1-(5-phospho-beta-D-ribosyl)imidazole-4-carboxamido]succinate = 5-amino-1-(5-phospho-beta-D-ribosyl)imidazole-4-carboxamide + fumarate [RHEA:23920]
  N(6)-(1,2-dicarboxyethyl)-AMP = fumarate + AMP [RHEA:16853]
